Riboflavin metabolism in unclassified Intestinimonas (metagenomic species pangenome msp_1652)
Subsystem of Gut microbiome atlas model msp_1652, a genome-scale metabolic model of unclassified Intestinimonas (metagenomic species pangenome msp_1652). It holds 7 reactions.
The model file names no subsystems; reactions are grouped by the subsystem or pathway that their identifiers have in BiGG, VMH, KEGG or MetaCyc, so a group may be only a fragment of its pathway.

1. GTP 7,8-8,9-dihydrolase (pyrophosphate-forming), EC 3.5.4.25
   3 H2O + GTP -> PPi + Formate + H+ + 2,5-Diamino-6-(5'-phosphoribosylamino)-4-pyrimidineone  (cytosol)

2. pyrimidine phosphatase, EC 3.1.3.-
   H2O + 5-Amino-6--5-phosphoribitylaminouracil -> Phosphate + H+ + 4--1-D-Ribitylamino-5-aminouracil  (cytosol)

3. 6,7-Dimethyl-8-(1-D-ribityl)lumazine:6,7-dimethyl-8-(1-D-ribityl), EC 2.5.1.9
   4--1-D-Ribitylamino-5-aminouracil + 3-4-dihydroxy-2-butanone4-phosphate <-> 2 H2O + Phosphate + H+ + 6-7-Dimethyl-8--1-D-ribityllumazine  (cytosol)

4. 3,4-Dihydroxy-2-butanone 4-phosphate synthase, EC 4.1.99.12
   D-Ribulose5-phosphate -> Formate + H+ + 3-4-dihydroxy-2-butanone4-phosphate  (cytosol)

5. ATP:FMN adenylyltransferase, EC 2.7.7.2
   ATP + FMN -> PPi + FAD  (cytosol)

6. Riboflavin-5-phosphate phosphohydrolase (acid optimum), EC 3.1.3.2
   H2O + FMN -> Phosphate + H+ + Riboflavin  (cytosol)

7. ATP:riboflavin 5'-phosphotransferase, EC 2.7.1.26
   ATP + Riboflavin -> ADP + FMN  (cytosol)